Pantothenate and CoA biosynthesis - Tenacibaculum mesophilum
KEGG pathway tmp00770
Organism: Tenacibaculum mesophilum (Prokaryotes > Bacteria > Bacteroidota > Tenacibaculum)
Derived from the reference map by orthology, which does not show that the pathway is active here.
Only part of this genome's gene assignments is listed here.
Class: Metabolism > Metabolism of cofactors and vitamins

## Coenzyme A biosynthesis, pantothenate => CoA (module M00120, complete in this genome)
(1) Pantothenate => D-4'-Phosphopantothenate. ATP + Pantothenate <=> ADP + D-4'-Phosphopantothenate (R03018, EC 2.7.1.33). Catalysed by type III pantothenate kinase: F9Y86_10900.
(2) D-4'-Phosphopantothenate => (R)-4'-Phosphopantothenoyl-L-cysteine. CTP + D-4'-Phosphopantothenate + L-Cysteine <=> CMP + Diphosphate + (R)-4'-Phosphopantothenoyl-L-cysteine (R04231, EC 6.3.2.5). Catalysed by phosphopantothenoylcysteine decarboxylase / phosphopantothenate---cysteine ligase: coaBC (F9Y86_13440).
(3) (R)-4'-Phosphopantothenoyl-L-cysteine => Pantetheine 4'-phosphate. (R)-4'-Phosphopantothenoyl-L-cysteine <=> Pantetheine 4'-phosphate + CO2 (R03269, EC 4.1.1.36). Catalysed by phosphopantothenoylcysteine decarboxylase / phosphopantothenate---cysteine ligase: coaBC.
(4) Pantetheine 4'-phosphate <=> Dephospho-CoA. ATP + Pantetheine 4'-phosphate <=> Diphosphate + Dephospho-CoA (R03035, EC 2.7.7.3). Catalysed by pantetheine-phosphate adenylyltransferase: coaD (F9Y86_14300).
(5) Dephospho-CoA => CoA. ATP + Dephospho-CoA <=> ADP + CoA (R00130, EC 2.7.1.24). Catalysed by dephospho-CoA kinase: F9Y86_12915.

## Pantothenate biosynthesis, valine/L-aspartate => pantothenate (module M00119, partly present)
(1) L-Valine <=> 3-Methyl-2-oxobutanoic acid. L-Valine + 2-Oxoglutarate <=> 3-Methyl-2-oxobutanoic acid + L-Glutamate (R01214, EC 2.6.1.42). Catalysed by branched-chain amino acid aminotransferase: F9Y86_10600, F9Y86_13145, F9Y86_14395.
(2) 3-Methyl-2-oxobutanoic acid => 2-Dehydropantoate. 5,10-Methylenetetrahydrofolate + 3-Methyl-2-oxobutanoic acid + H2O <=> Tetrahydrofolate + 2-Dehydropantoate (R01226, EC 2.1.2.11). Catalysed by 3-methyl-2-oxobutanoate hydroxymethyltransferase: panB (F9Y86_08880).
(3) 2-Dehydropantoate <=> (R)-Pantoate. Reaction R02472.
(4) New starting compound: L-Aspartate => beta-Alanine. L-Aspartate <=> beta-Alanine + CO2 (R00489, EC 4.1.1.11). Catalysed by aspartate 1-decarboxylase: F9Y86_06800.
(5) (R)-Pantoate + beta-Alanine => Pantothenate. ATP + (R)-Pantoate + beta-Alanine <=> AMP + Diphosphate + Pantothenate (R02473, EC 6.3.2.1). Catalysed by pantoate--beta-alanine ligase: F9Y86_06805.

## Further reactions
* 3-Aminopropanal => beta-Alanine. 3-Aminopropanal + NAD+ + H2O <=> beta-Alanine + NADH + H+ (R00904, EC 1.2.1.3). Catalysed by aldehyde dehydrogenase (NAD+): F9Y86_05555.
* Acyl-carrier protein => Pantetheine 4'-phosphate + Apo-[acyl-carrier protein]. Acyl-carrier protein + H2O <=> Pantetheine 4'-phosphate + Apo-[acyl-carrier protein] (R01623, EC 3.1.4.14). Catalysed by acyl carrier protein phosphodiesterase: F9Y86_02170.
* Pyruvate => (S)-2-Acetolactate. (S)-2-Acetolactate + CO2 <=> 2 Pyruvate (R00226, EC 2.2.1.6). Catalysed by acetolactate synthase I/II/III large subunit: ilvB (F9Y86_14405); acetolactate synthase I/III small subunit: ilvN (F9Y86_14410).
* (S)-2-Acetolactate => (R)-2,3-Dihydroxy-3-methylbutanoate. (R)-2,3-Dihydroxy-3-methylbutanoate + NADP+ <=> (S)-2-Acetolactate + NADPH + H+ (R04439, EC 1.1.1.86). Catalysed by ketol-acid reductoisomerase: ilvC (F9Y86_14415).
* (R)-2,3-Dihydroxy-3-methylbutanoate => 3-Methyl-2-oxobutanoic acid. (R)-2,3-Dihydroxy-3-methylbutanoate <=> 3-Methyl-2-oxobutanoic acid + H2O (R04441, EC 4.2.1.9). Catalysed by dihydroxy-acid dehydratase: ilvD (F9Y86_14400).
* Pantetheine => Pantetheine 4'-phosphate. ATP + Pantetheine <=> ADP + Pantetheine 4'-phosphate (R02971, EC 2.7.1.33). Catalysed by type III pantothenate kinase: F9Y86_10900.
* N-((R)-Pantothenoyl)-L-cysteine => (R)-4'-Phosphopantothenoyl-L-cysteine. ATP + N-((R)-Pantothenoyl)-L-cysteine <=> ADP + (R)-4'-Phosphopantothenoyl-L-cysteine (R04391, EC 2.7.1.33). Catalysed by type III pantothenate kinase: F9Y86_10900.

## Modules complete in this genome
* Valine/isoleucine biosynthesis, pyruvate => valine / 2-oxobutanoate => isoleucine (M00019)
* Coenzyme A biosynthesis, pantothenate => CoA (M00120)
